Molybdopterin biosynthesis in Caldicellulosiruptor acetigenus I77R1B

Class: Cofactor biosynthesis. Proteins placed by automatic annotation (unreviewed entries).

Member: molybdopterin molybdotransferase (EC 2.10.1.1). Genes: Calkr_1883 (E4S495), Calkr_1884 (E4S4G0)
  adenylyl-molybdopterin + molybdate = Mo-molybdopterin + AMP + H(+) [RHEA:35047]
Member: cyclic pyranopterin monophosphate synthase (EC 4.6.1.17). Genes: moaC (Calkr_1881, E4S493)
  (8S)-3',8-cyclo-7,8-dihydroguanosine 5'-triphosphate = cyclic pyranopterin phosphate + diphosphate [RHEA:49580]
Other members. Genes: Calkr_1880 (E4S492)
